# Protein biosynthesis > cytosolic ribosome > large subunit (LSU) > LSU processome component

Organism: Chondrus crispus
Source: MapMan bin assignment (Mercator4 X4, Ensembl Plants 39)

Protein biosynthesis > cytosolic ribosome > large subunit (LSU) > LSU processome component > PES-BOP1-WDR12 (PeBoW) complex (2):
CHC_T00009296001, CHC_T00004328001

Protein biosynthesis > cytosolic ribosome > large subunit (LSU) > LSU processome component > NOG1 regulatory GTPase (1):
- CHC_T00001903001 (hypothetical protein)

Protein biosynthesis > cytosolic ribosome > large subunit (LSU) > LSU processome component > NUG1/NSN1 regulatory GTPase (1):
- CHC_T00002347001 (hypothetical protein)

Protein biosynthesis > cytosolic ribosome > large subunit (LSU) > LSU processome component > NUG2 regulatory GTPase (1):
- CHC_T00003975001 (hypothetical protein)

Protein biosynthesis > cytosolic ribosome > large subunit (LSU) > LSU processome component > REIL maturation factor (1):
CHC_T00000833001

Protein biosynthesis > cytosolic ribosome > large subunit (LSU) > LSU processome component > NSA2 maturation factor (1):
- CHC_T00008691001 (probable constituent of 66S pre-ribosomal particles Nsa2p)

Protein biosynthesis > cytosolic ribosome > large subunit (LSU) > LSU processome component > SWA2/NOC1 assembly factor (1):
CHC_T00010273001

Protein biosynthesis > cytosolic ribosome > large subunit (LSU) > LSU processome component > REA1 assembly factor (MDN1) (1):
- CHC_T00008871001 (AAA ATPase containing von Willebrand factor type A (vWA) domain and P-loop containing nucleoside triphosphate region)

Protein biosynthesis > cytosolic ribosome > large subunit (LSU) > LSU processome component > Efl1 elongation-factor-like regulatory GTPase (1):
- CHC_T00010336001 (Elongation factor Tu GTP-binding domain-containing protein 1)

Protein biosynthesis > cytosolic ribosome > large subunit (LSU) > LSU processome component > Sdo1 maturation factor (1):
- CHC_T00009295001 (Ribosome maturation protein SBDS)

Protein biosynthesis > cytosolic ribosome > large subunit (LSU) > LSU processome component > RSA4 assembly factor (NLE) (1):
CHC_T00008876001

Protein biosynthesis > cytosolic ribosome > large subunit (LSU) > LSU processome component > OLI2 maturation factor (1):
CHC_T00008031001

Protein biosynthesis > cytosolic ribosome > large subunit (LSU) > LSU processome component > ITS1 rRNA removal (2):
- CHC_T00004735001 (hypothetical protein)
- CHC_T00006118001 (hypothetical protein)

Protein biosynthesis > cytosolic ribosome > large subunit (LSU) > LSU processome component > ITS2 rRNA removal (1):
CHC_T00003750001

Protein biosynthesis > cytosolic ribosome > large subunit (LSU) > LSU processome component > pre-60S subunit nuclear export (1):
CHC_T00005374001

Identifier: 17.1.1.2
Parent bin: Protein biosynthesis > cytosolic ribosome > large subunit (LSU)
Child terms with annotated genes: Protein biosynthesis > cytosolic ribosome > large subunit (LSU) > LSU processome component > PES-BOP1-WDR12 (PeBoW) complex (2); Protein biosynthesis > cytosolic ribosome > large subunit (LSU) > LSU processome component > NOG1 regulatory GTPase (1); Protein biosynthesis > cytosolic ribosome > large subunit (LSU) > LSU processome component > NUG1/NSN1 regulatory GTPase (1); Protein biosynthesis > cytosolic ribosome > large subunit (LSU) > LSU processome component > NUG2 regulatory GTPase (1); Protein biosynthesis > cytosolic ribosome > large subunit (LSU) > LSU processome component > REIL maturation factor (1); Protein biosynthesis > cytosolic ribosome > large subunit (LSU) > LSU processome component > NSA2 maturation factor (1); Protein biosynthesis > cytosolic ribosome > large subunit (LSU) > LSU processome component > SWA2/NOC1 assembly factor (1); Protein biosynthesis > cytosolic ribosome > large subunit (LSU) > LSU processome component > REA1 assembly factor (MDN1) (1); Protein biosynthesis > cytosolic ribosome > large subunit (LSU) > LSU processome component > Efl1 elongation-factor-like regulatory GTPase (1); Protein biosynthesis > cytosolic ribosome > large subunit (LSU) > LSU processome component > Sdo1 maturation factor (1); Protein biosynthesis > cytosolic ribosome > large subunit (LSU) > LSU processome component > RSA4 assembly factor (NLE) (1); Protein biosynthesis > cytosolic ribosome > large subunit (LSU) > LSU processome component > OLI2 maturation factor (1); Protein biosynthesis > cytosolic ribosome > large subunit (LSU) > LSU processome component > ITS1 rRNA removal (2); Protein biosynthesis > cytosolic ribosome > large subunit (LSU) > LSU processome component > ITS2 rRNA removal (1); Protein biosynthesis > cytosolic ribosome > large subunit (LSU) > LSU processome component > pre-60S subunit nuclear export (1)
